Protein neddylation in Wolfiporia cocos MD-104 SS10

Class: Protein modification. Proteins placed by automatic annotation (unreviewed entries).

Other members. Genes: WOLCODRAFT_135960 (A0A2H3JMU8), WOLCODRAFT_137629 (A0A2H3JSX7)
